L-histidine degradation into L-glutamate in Flavisolibacter ginsengisoli DSM 18119

Class: Amino-acid degradation. Proteins placed by automatic annotation (unreviewed entries).

Sub-pathway: N-formimidoyl-L-glutamate from L-histidine
Step 1 of 3: histidine ammonia-lyase (EC 4.3.1.3). Genes: SAMN02745131_02685 (A0A1M5BU82)
  L-histidine = trans-urocanate + NH4(+) [RHEA:21232]
Step 2 of 3: urocanate hydratase (EC 4.2.1.49). Genes: hutU (SAMN02745131_01139, A0A1M4WLB3)
  4-imidazolone-5-propanoate = trans-urocanate + H2O [RHEA:13101]
Step 3 of 3: imidazolonepropionase (EC 3.5.2.7). Genes: hutI (SAMN02745131_01142, A0A1M4WLD7)
  4-imidazolone-5-propanoate + H2O = N-formimidoyl-L-glutamate [RHEA:23660]
